Organism: Allium sativum
Source: MapMan bin assignment (PLAZA 5.0)

Genes assigned to this bin (1):
- Asa5G03526

MapMan bin: Carbohydrate metabolism > starch metabolism > degradation > hydrolysis and phosphorolysis > amylase activities > beta amylase
Identifier: 3.2.3.3.1.2
Parent bin: Carbohydrate metabolism > starch metabolism > degradation > hydrolysis and phosphorolysis > amylase activities
